7,8-dihydroneopterin triphosphate biosynthesis in Anhinga rufa

Class: Cofactor biosynthesis. Proteins placed by automatic annotation (unreviewed entries).

Sub-pathway: 7,8-dihydroneopterin triphosphate from GTP
Step 1 of 1: GTP cyclohydrolase I (EC 3.5.4.16). Genes: Gch1 (ANHRUF_R08323, A0A7L3G420)
  GTP + H2O = 7,8-dihydroneopterin 3'-triphosphate + formate + H(+) [RHEA:17473]
